L-leucine biosynthesis in Candidatus Uabimicrobium amorphum

Class: Amino-acid biosynthesis. Proteins placed by automatic annotation (unreviewed entries).

Sub-pathway: L-leucine from 3-methyl-2-oxobutanoate
Step 4 of 4: branched-chain-amino-acid transaminase (EC 2.6.1.42). Genes: UABAM_03805 (A0A5S9IP13)
  L-valine + 2-oxoglutarate = 3-methyl-2-oxobutanoate + L-glutamate [RHEA:24813]
  L-isoleucine + 2-oxoglutarate = (S)-3-methyl-2-oxopentanoate + L-glutamate [RHEA:24801]
  L-leucine + 2-oxoglutarate = 4-methyl-2-oxopentanoate + L-glutamate [RHEA:18321]
